D-alanine biosynthesis in Brevibacillus laterosporus LMG 15441

Class: Amino-acid biosynthesis. Proteins placed by automatic annotation (unreviewed entries).

Sub-pathway: D-alanine from L-alanine
Step 1 of 1: alanine racemase (EC 5.1.1.1). Genes: BRLA_c004250 (A0A075R045), BRLA_c041830 (A0A075RB51)
  L-alanine = D-alanine [RHEA:20249]
